RNA biosynthesis > RNA polymerase III-dependent transcription > TFIIIf transcription factor heterodimer
Musa acuminata, MapMan bin assignment (PLAZA 5.0)

Identifier: 15.4.6
Parent bin: RNA biosynthesis > RNA polymerase III-dependent transcription
Child terms with annotated genes: RNA biosynthesis > RNA polymerase III-dependent transcription > TFIIIf transcription factor heterodimer > small subunit (1); RNA biosynthesis > RNA polymerase III-dependent transcription > TFIIIf transcription factor heterodimer > large subunit (2)

RNA biosynthesis > RNA polymerase III-dependent transcription > TFIIIf transcription factor heterodimer > small subunit (1):
Ma03_g12810

RNA biosynthesis > RNA polymerase III-dependent transcription > TFIIIf transcription factor heterodimer > large subunit (2):
Ma06_g01110 Ma11_g22030
